1217696.3 (emmamglass/ProbioticsAndWomensHealth): Amino sugar and nucleotide sugar metabolism
Organism: Acinetobacter colistiniresistens
10 reactions and 14 genes.
The model file names no subsystems; reactions are grouped by the subsystem or pathway that their identifiers have in BiGG, VMH, KEGG or MetaCyc, so a group may be only a fragment of its pathway.
The model names genes by KEGG entries, such as rmg:Rhom172_1941. These are probably homologs, not this organism's own genes.

1. chitobiose N-acetylglucosaminohydrolase, EC 3.2.1.52
   Chitobiose + H2O <-> 2 N-Acetyl-beta-D-glucosamine  (cytosol)
   Genes: rmg:Rhom172_1941 or sdv:BN159_2564 or aaxa:NCTC10138_00181 or ads:FPL17_16955 or aak:AA2016_0161

2. Phosphoglucosamine Mutase, EC 5.4.2.10
   D-Glucosamine phosphate <-> D-Glucosamine1-phosphate  (cytosol)
   Genes: ads:FPL17_15190

3. Glucosamine-1-Phosphate N-Acetyltransferase, EC 2.3.1.157
   D-Glucosamine1-phosphate + Acetyl-CoA -> CoA + H+ + N-Acetyl-D-glucosamine1-phosphate  (cytosol)
   Genes: ajn:BVL33_01760

4. Udp-N-Acetylglucosamine Diphosphorylase, EC 2.7.7.23
   N-Acetyl-D-glucosamine1-phosphate + UTP <-> PPi + UDP-N-acetylglucosamine  (cytosol)
   Genes: ajn:BVL33_01760

5. UDP-N-acetyl-D-glucosamine 2-epimerase, EC 5.1.3.14
   UDP-N-acetylglucosamine <-> UDP-N-acetyl-D-mannosamine  (cytosol)
   Genes: ano:RR32_05175 or apai:APAC_0706

6. Phosphoenolpyruvate:Udp-N-Acetyl-D-Glucosamine 1-Carboxyvinyl-Transferase, EC 2.5.1.7
   UDP-N-acetylglucosamine + Phosphoenolpyruvate -> UDP-N-acetylglucosamine enolpyruvate + Phosphate  (cytosol)
   Genes: ahl:AHTJS_12925

7. UDP-N-acetylmuramate:NADP+ oxidoreductase, EC 1.1.1.158, 1.3.1.98
   NADP + UDP-MurNAc <-> NADPH + H+ + UDP-N-acetylglucosamine enolpyruvate  (cytosol)
   Genes: ads:FPL17_06515

8. UDP-N-acetylmuramate:NADP+ oxidoreductase, EC 1.1.1.158, 1.3.1.98
   UDP-MurNAc + NAD <-> NADH + H+ + UDP-N-acetylglucosamine enolpyruvate  (cytosol)
   Genes: ads:FPL17_06515

9. Udp-4-Deoxy-4-Formamido-L-Arabinose:Undecaprenyl-Phosphate 4-Deoxy-4-Formamido-L-Arabinosyltransferase, EC 2.4.2.-, 2.7.8.30
   UDP-L-Ara4FN + H+ + Undecaprenylphosphate <-> Undecaprenyl phosphate alpha-L-Ara4FN + UDP  (cytosol)
   Genes: rvi:RVIR1_03430 or tin:Tint_1738

10. N-Acetyl-D-glucosamine 6-phosphate 2-epimerase, EC 5.1.3.9
   N-Acetyl-D-glucosamine 6-phosphate <-> N-Acetylmannosamine 6-phosphate  (cytosol)
   Genes: cwa:CwatDRAFT_6131